Organism: Amycolatopsis saalfeldensis. Proteins placed by automatic annotation (unreviewed entries).

Sub-pathway: IMP from 5-formamido-1-(5-phospho-D-ribosyl)imidazole-4-carboxamide
Step 1 of 1: IMP cyclohydrolase (EC 3.5.4.10); phosphoribosylaminoimidazolecarboxamide formyltransferase (EC 2.1.2.3). Genes: purH (SAMN04489732_11787, A0A1H8YHX7)
  IMP + H2O = 5-formamido-1-(5-phospho-D-ribosyl)imidazole-4-carboxamide [RHEA:18445]
  (6R)-10-formyltetrahydrofolate + 5-amino-1-(5-phospho-beta-D-ribosyl)imidazole-4-carboxamide = 5-formamido-1-(5-phospho-D-ribosyl)imidazole-4-carboxamide + (6S)-5,6,7,8-tetrahydrofolate [RHEA:22192]

Sub-pathway: N(1)-(5-phospho-D-ribosyl)glycinamide from 5-phospho-alpha-D-ribose 1-diphosphate
Step 1 of 2: amidophosphoribosyltransferase (EC 2.4.2.14). Genes: purF (SAMN04489732_119169, A0A1H8YJG5)
  5-phospho-beta-D-ribosylamine + L-glutamate + diphosphate = 5-phospho-alpha-D-ribose 1-diphosphate + L-glutamine + H2O [RHEA:14905]
Step 2 of 2: phosphoribosylamine--glycine ligase (EC 6.3.4.13). Genes: purD (SAMN04489732_119101, A0A1H8YJ93)
  5-phospho-beta-D-ribosylamine + glycine + ATP = N(1)-(5-phospho-beta-D-ribosyl)glycinamide + ADP + phosphate + H(+) [RHEA:17453]

Sub-pathway: N(2)-formyl-N(1)-(5-phospho-D-ribosyl)glycinamide from N(1)-(5-phospho-D-ribosyl)glycinamide (10-formyl THF route)
Step 1 of 1: phosphoribosylglycinamide formyltransferase 1 (EC 2.1.2.2). Genes: purN (SAMN04489732_11786, A0A1H8YK46)
  N(1)-(5-phospho-beta-D-ribosyl)glycinamide + (6R)-10-formyltetrahydrofolate = N(2)-formyl-N(1)-(5-phospho-beta-D-ribosyl)glycinamide + (6S)-5,6,7,8-tetrahydrofolate + H(+) [RHEA:15053]

Sub-pathway: 5-amino-1-(5-phospho-D-ribosyl)imidazole from N(2)-formyl-N(1)-(5-phospho-D-ribosyl)glycinamide
Step 1 of 2: phosphoribosylformylglycinamidine synthase (EC 6.3.5.3). Genes: purS (SAMN04489732_119151, A0A1H8YJE8), purL (SAMN04489732_119155, A0A1H8YJK7)
  N(2)-formyl-N(1)-(5-phospho-beta-D-ribosyl)glycinamide + L-glutamine + ATP + H2O = 2-formamido-N(1)-(5-O-phospho-beta-D-ribosyl)acetamidine + L-glutamate + ADP + phosphate + H(+) [RHEA:17129]
Step 1 of 2: phosphoribosylformylglycinamidine synthase (EC 6.3.5.3); glutaminase (EC 3.5.1.2). Genes: purQ (SAMN04489732_119152, A0A1H8YJC2)
  N(2)-formyl-N(1)-(5-phospho-beta-D-ribosyl)glycinamide + L-glutamine + ATP + H2O = 2-formamido-N(1)-(5-O-phospho-beta-D-ribosyl)acetamidine + L-glutamate + ADP + phosphate + H(+) [RHEA:17129]
  L-glutamine + H2O = L-glutamate + NH4(+) [RHEA:15889]
Step 2 of 2: phosphoribosylformylglycinamidine cyclo-ligase (EC 6.3.3.1). Genes: purM (SAMN04489732_119170, A0A1H8YLL1)
  2-formamido-N(1)-(5-O-phospho-beta-D-ribosyl)acetamidine + ATP = 5-amino-1-(5-phospho-beta-D-ribosyl)imidazole + ADP + phosphate + H(+) [RHEA:23032]

Sub-pathway: 5-amino-1-(5-phospho-D-ribosyl)imidazole-4-carboxylate from 5-amino-1-(5-phospho-D-ribosyl)imidazole (N5-CAIR route)
Step 1 of 2: 5-(carboxyamino)imidazole ribonucleotide synthase (EC 6.3.4.18). Genes: purK (SAMN04489732_13742, A0A1H8YQ65)
  5-amino-1-(5-phospho-beta-D-ribosyl)imidazole + hydrogencarbonate + ATP = 5-carboxyamino-1-(5-phospho-D-ribosyl)imidazole + ADP + phosphate + 2 H(+) [RHEA:19317]
Step 2 of 2: 5-(carboxyamino)imidazole ribonucleotide mutase (EC 5.4.99.18). Genes: purE (SAMN04489732_13743, A0A1H8YQ29)
  5-carboxyamino-1-(5-phospho-D-ribosyl)imidazole + H(+) = 5-amino-1-(5-phospho-D-ribosyl)imidazole-4-carboxylate [RHEA:13193]

Sub-pathway: 5-amino-1-(5-phospho-D-ribosyl)imidazole-4-carboxamide from 5-amino-1-(5-phospho-D-ribosyl)imidazole-4-carboxylate
Step 1 of 2: phosphoribosylaminoimidazolesuccinocarboxamide synthase (EC 6.3.2.6). Genes: purC (SAMN04489732_119135, A0A1H8YJI8)
  5-amino-1-(5-phospho-D-ribosyl)imidazole-4-carboxylate + L-aspartate + ATP = (2S)-2-[5-amino-1-(5-phospho-beta-D-ribosyl)imidazole-4-carboxamido]succinate + ADP + phosphate + 2 H(+) [RHEA:22628]
Step 2 of 2: adenylosuccinate lyase (EC 4.3.2.2). Genes: SAMN04489732_119128 (A0A1H8YJB6)
  N(6)-(1,2-dicarboxyethyl)-AMP = fumarate + AMP [RHEA:16853]
  (2S)-2-[5-amino-1-(5-phospho-beta-D-ribosyl)imidazole-4-carboxamido]succinate = 5-amino-1-(5-phospho-beta-D-ribosyl)imidazole-4-carboxamide + fumarate [RHEA:23920]

Sub-pathway: formate from 10-formyl-5,6,7,8-tetrahydrofolate
Step 1 of 1: formyltetrahydrofolate deformylase (EC 3.5.1.10). Genes: purU (SAMN04489732_102543, A0A1H8TC08), purU (SAMN04489732_108103, A0A1H8XMY3), purU (SAMN04489732_14125, A0A1H8YSA2)
  (6R)-10-formyltetrahydrofolate + H2O = (6S)-5,6,7,8-tetrahydrofolate + formate + H(+) [RHEA:19833]

Pathway: IMP biosynthesis via de novo pathway (purine metabolism) in Amycolatopsis saalfeldensis.
